Gluconeogenesis in Roseivivax halodurans JCM 10272

Class: Carbohydrate biosynthesis. Proteins placed by automatic annotation (unreviewed entries).

Member: glucose-6-phosphate isomerase (EC 5.3.1.9). Genes: pgi (OCH239_14055, X7EK92)
  alpha-D-glucose 6-phosphate = beta-D-fructose 6-phosphate [RHEA:11816]
Member: triose-phosphate isomerase (EC 5.3.1.1). Genes: tpiA (OCH239_03125, X7EFB7)
  D-glyceraldehyde 3-phosphate = dihydroxyacetone phosphate [RHEA:18585]
Member: phosphoenolpyruvate carboxykinase (ATP) (EC 4.1.1.49). Genes: pckA (OCH239_05730, X7EDM5)
  oxaloacetate + ATP = phosphoenolpyruvate + ADP + CO2 [RHEA:18617]
Member: pyruvate carboxylase (EC 6.4.1.1). Genes: OCH239_08095 (X7EJP7)
  hydrogencarbonate + pyruvate + ATP = oxaloacetate + ADP + phosphate + H(+) [RHEA:20844]
